Organism: Streptomyces aquilus. Proteins placed by automatic annotation (unreviewed entries).

Sub-pathway: chorismate from D-erythrose 4-phosphate and phosphoenolpyruvate
Step 1 of 7: 3-deoxy-7-phosphoheptulonate synthase (EC 2.5.1.54). Genes: EJC51_14220 (A0A3Q9BZ42)
  D-erythrose 4-phosphate + phosphoenolpyruvate + H2O = 7-phospho-2-dehydro-3-deoxy-D-arabino-heptonate + phosphate [RHEA:14717]
Step 2 of 7: 3-dehydroquinate synthase (EC 4.2.3.4). Genes: aroB (EJC51_10025, A0A3Q9C0D9)
  7-phospho-2-dehydro-3-deoxy-D-arabino-heptonate = 3-dehydroquinate + phosphate [RHEA:21968]
Step 3 of 7: 3-dehydroquinate dehydratase (EC 4.2.1.10). Genes: aroQ (EJC51_13030, A0A3S9HY14)
  3-dehydroquinate = 3-dehydroshikimate + H2O [RHEA:21096]
Step 4 of 7: shikimate dehydrogenase (NADP(+)) (EC 1.1.1.25); quinate/shikimate dehydrogenase [NAD(P)(+)] (EC 1.1.1.282); quinate/shikimate dehydrogenase (NAD(+)) (EC 1.1.1.24). Genes: aroE (EJC51_38720, A0A3Q9C432)
  shikimate + NADP(+) = 3-dehydroshikimate + NADPH + H(+) [RHEA:17737]
  shikimate + NAD(+) = 3-dehydroshikimate + NADH + H(+) [RHEA:17741]
  L-quinate + NAD(+) = 3-dehydroquinate + NADH + H(+) [RHEA:22364]
Step 5 of 7: shikimate kinase (EC 2.7.1.71). Genes: aroK (EJC51_10030, A0A3Q9BX58)
  shikimate + ATP = 3-phosphoshikimate + ADP + H(+) [RHEA:13121]
Step 6 of 7: 3-phosphoshikimate 1-carboxyvinyltransferase (EC 2.5.1.19). Genes: aroA (EJC51_19025, A0A3S9I0V9), aroA (EJC51_32085, A0A3S9I7H3)
  3-phosphoshikimate + phosphoenolpyruvate = 5-O-(1-carboxyvinyl)-3-phosphoshikimate + phosphate [RHEA:21256]
Step 7 of 7: chorismate synthase (EC 4.2.3.5). Genes: aroC (EJC51_10035, A0A3Q9BX07)
  5-O-(1-carboxyvinyl)-3-phosphoshikimate = chorismate + phosphate [RHEA:21020]

Pathway: chorismate biosynthesis (metabolic intermediate biosynthesis) in Streptomyces aquilus.
